Fatty acid beta-oxidation in Novosphingobium ginsenosidimutans

Class: Lipid metabolism. Proteins placed by automatic annotation (unreviewed entries).

Member: 3-hydroxyacyl-CoA dehydrogenase (EC 1.1.1.35). Genes: FRF71_13265 (A0A5B8S651)
  a (3S)-3-hydroxyacyl-CoA + NAD(+) = a 3-oxoacyl-CoA + NADH + H(+) [RHEA:22432]
Other members. Genes: FRF71_04130 (A0A5B8S209)
